Lipoprotein biosynthesis (N-acyl transfer) in Acinetobacter haemolyticus CIP 64.3 = MTCC 9819

Class: Protein modification. Proteins placed by automatic annotation (unreviewed entries).

Member: apolipoprotein N-acyltransferase (EC 2.3.1.269). Genes: lnt (F927_02783, N9G9M3)
  N-terminal S-1,2-diacyl-sn-glyceryl-L-cysteinyl-[lipoprotein] + a glycerophospholipid = N-acyl-S-1,2-diacyl-sn-glyceryl-L-cysteinyl-[lipoprotein] + a 2-acyl-sn-glycero-3-phospholipid + H(+) [RHEA:48228]
